Pyridoxine 5'-phosphate biosynthesis in Sander lucioperca

Class: Cofactor biosynthesis. Proteins placed by automatic annotation (unreviewed entries).

Sub-pathway: pyridoxine 5'-phosphate from D-erythrose 4-phosphate
Step 3 of 5: phosphoserine transaminase (EC 2.6.1.52). Genes: psat1 (A0A8C9ZVB0)
  O-phospho-L-serine + 2-oxoglutarate = 3-phosphooxypyruvate + L-glutamate [RHEA:14329]
  4-(phosphooxy)-L-threonine + 2-oxoglutarate = (R)-3-hydroxy-2-oxo-4-phosphooxybutanoate + L-glutamate [RHEA:16573]
Step 3 of 5: phosphoserine transaminase (EC 2.6.1.52). Genes: psat1 (A0A8D0A2X0)
  4-(phosphooxy)-L-threonine + 2-oxoglutarate = (R)-3-hydroxy-2-oxo-4-phosphooxybutanoate + L-glutamate [RHEA:16573]
  O-phospho-L-serine + 2-oxoglutarate = 3-phosphooxypyruvate + L-glutamate [RHEA:14329]
